16bestgem Saccharina latissima FEMALE: starch biosynthesis
Organism: Saccharina latissima
5 reactions and 10 genes.

- α-D-glucose 6-phosphate <-> β-D-fructofuranose 6-phosphate in the cytosol. beta-D-Glucose 6-phosphate ketol-isomerase, encoded by (S_latissima_F_contig1618_4210_1) or (S_latissima_F_contig2287_7071_1) or (S_latissima_F_contig42_11440_1) or (S_latissima_F_contig618_13994_1) or (S_latissima_F_contig1618_4210_1 and S_latissima_F_contig2287_7071_1).
- α-D-glucopyranose 1-phosphate <-> D-glucopyranose 6-phosphate in the cytosol. alpha-D-Glucose 1-phosphate 1,6-phosphomutase, encoded by (S_latissima_F_contig567_13413_1) or (S_latissima_F_contig631_14132_1) or (S_latissima_F_contig85_16381_1) or (S_latissima_F_contig963_17401_1) or (S_latissima_F_contig42_11440_1).
- α-amylose -> amylopectin in the cytosol. RXN-14372, encoded by S_latissima_F_contig789_15765_1.
- ADP-α-D-glucose + a (1→4)-α-D-glucan <-> ADP + a (1→4)-α-D-glucan in the cytosol. ADP-glucose:1,4-alpha-D-glucan 4-alpha-D-glucosyltransferase, encoded by S_latissima_F_contig393_10993_1.
- a (1→4)-α-D-glucan -> a (1,6)-α-D-glucosyl-(1,4)-α-glucan in the cytosol. RXN-14371, encoded by S_latissima_F_contig789_15765_1.